Type II secretion/Type IV pili in Methanopyrus kandleri AV19

Genome GCF_000007185.1 (Euryarchaeota); 1 of 27 orthologous groups present.

- GspO, Type II secretion system/type IV prepilin peptidase GspO/PulO/PilD (COG1989): MK_RS03740 (WP_158295916.1, 337 aa)
Not found in this genome: EpsS (COG6003), FimT (COG4970), GspC (COG3031), GspD (COG1450), GspE (COG2804), GspF (COG1459), GspL (COG4972), GspM (COG3166), GspN (COG6001), GspO (COG2165), GspS (COG6002), ComE (COG4796), PulJ (COG4795), PilO (COG3167), FimV (COG3170), PilA (COG4969), PilE (COG4968), PilF (COG3063), PilJ (COG6004), PilT (COG2805), PilV (COG4967), PilW (COG4966), PilX (COG4726), PilY1 (COG3419), PilX2 (COG6006), PilY2 (COG6005)
